LPS lipid A biosynthesis in Paraeggerthella hongkongensis

Class: Bacterial outer membrane biogenesis. Proteins placed by automatic annotation (unreviewed entries).

Member: UDP-N-acetylglucosamine diphosphorylase (EC 2.7.7.23); glucosamine-1-phosphate N-acetyltransferase (EC 2.3.1.157). Genes: glmU (DMP08_06515, A0A3N0BAP6)
  N-acetyl-alpha-D-glucosamine 1-phosphate + UTP + H(+) = UDP-N-acetyl-alpha-D-glucosamine + diphosphate [RHEA:13509]
  alpha-D-glucosamine 1-phosphate + acetyl-CoA = N-acetyl-alpha-D-glucosamine 1-phosphate + CoA + H(+) [RHEA:13725]
